MapMan bin: Phytohormone action > abscisic acid > perception and signalling > receptor activities > plasma membrane-localized receptor (GTG)
Species: Trifolium pratense
Database: MapMan bin assignment (PLAZA 5.0)
Identifier: 11.1.2.1.4
Parent bin: Phytohormone action > abscisic acid > perception and signalling > receptor activities

Genes assigned to this bin (1):
- TPR.G9839
